Organism: Brassica rapa

Inferred computationally, by protein orthology, from the curated rice pathway; names of forms and residue numbers follow that pathway's proteins.

Steps, following the curated links (steps without a link are placed after those that make their inputs):

Step 1: Fungal recognition by LYP6 step 3: activation of Rac1
Reaction: GTP [cytosol] + Rac1GTPase:GDP [plasma membrane] -> GDP [cytosol] + Rac1GTPase:GTP [plasma membrane]
Catalysed by: chitin:LYP6:phospho-CERK1:RacGEF1 [plasma membrane], guanyl-nucleotide exchange factor activity
Where:
  Rac1GTPase:GDP = complex of RAC1 (A01p009450.1_BraROA), GDP
  Rac1GTPase:GTP = complex of RAC1 (A01p009450.1_BraROA)
  chitin:LYP6:phospho-CERK1:RacGEF1 = complex of chitin:LYP6, phospho-phosphorylated-CERK1 (A05p036530.1_BraROA), Ghost homologue of RacGEF1
  chitin:LYP6 = complex of Ghost homologue of LYP6, chitin (from fungal pathogen)
  chitin (from fungal pathogen) = complex of GlcNAc
  GlcNAc = aldehydo-N-acetyl-D-glucosamine
  phospho-phosphorylated-CERK1 (A05p036530.1_BraROA): with phosphorylated residue
Next: step 7

Step 2: Fungal recognition by LYP4 step 3: activation of Rac1
Reaction: GTP [cytosol] + Rac1GTPase:GDP [plasma membrane] -> GDP [cytosol] + Rac1GTPase:GTP [plasma membrane]
Catalysed by: chitin:LYP4:phospho-CERK1:RacGEF1 [plasma membrane], guanyl-nucleotide exchange factor activity
Where:
  chitin:LYP4:phospho-CERK1:RacGEF1 = complex of chitin:LYP4, phospho-phosphorylated-CERK1 (A05p036530.1_BraROA), Ghost homologue of RacGEF1
  chitin:LYP4 = complex of Ghost homologue of LYP4, chitin (from fungal pathogen)
Next: step 7

Step 3: Fungal recognition Step 3: activation of Rac1 by Chitin: CEBiP:-phospho-CERK1:RacGEF1
Reaction: GTP [cytosol] + 2 Rac1GTPase:GDP [plasma membrane] -> GDP [cytosol] + Rac1GTPase:GTP [plasma membrane]
Catalysed by: Chitin:CEBiP:PhosCERK1:RacGEF1 [plasma membrane], guanyl-nucleotide exchange factor activity
Where:
  Chitin:CEBiP:PhosCERK1:RacGEF1 = complex of Ghost homologue of RacGEF1, phospho-phosphorylated-CERK1 (A05p036530.1_BraROA), 2xCEBiP:Chitin
  2xCEBiP:Chitin = complex of 2 Ghost homologue of CEBiP, chitin (from fungal pathogen)
Next: step 7

Step 4: Bacterial pathogen recognition by LYP4 step 3: activation of Rac1
Reaction: GTP [cytosol] + Rac1GTPase:GDP [plasma membrane] -> GDP [cytosol] + Rac1GTPase:GTP [plasma membrane]
Catalysed by: peptidoglycan:LYP4:Phospho-CERK1:RacGEF1: [plasma membrane], guanyl-nucleotide exchange factor activity
Where:
  peptidoglycan:LYP4:Phospho-CERK1:RacGEF1: = complex of peptidoglycan:LYP4, phospho-phosphorylated-CERK1 (A05p036530.1_BraROA), Ghost homologue of RacGEF1
  peptidoglycan:LYP4 = complex of Ghost homologue of LYP4, Peptidoglycan (from bacterial pathogen)
  Peptidoglycan (from bacterial pathogen) = complex of peptidoglycan
  peptidoglycan (as a complex) = complex of peptidoglycan
Next: step 7

Step 5: dephosphorylation of Rac1:GTP
Reaction: GDP [cytosol] + Rac1GTPase:GTP [plasma membrane] -> GTP [cytosol] + Rac1GTPase:GDP [plasma membrane]
Activated by: Homologues of SPIN6 [nucleoplasm]
Where:
  Homologues of SPIN6 = any of A10p032680.1_BraROA, A02p009320.1_BraROA, A10p026740.1_BraROA

Step 6: Bacterial recognition by LYP6 step3:activation of Rac1 by LYP6:phospho-CERK1:RacGEF1
Reaction: GTP [cytosol] + Rac1GTPase:GDP [plasma membrane] -> GDP [cytosol] + Rac1GTPase:GTP [plasma membrane]
Catalysed by: peptidoglycan:LYP6:phospho-CERK1:RacGEF1: [plasma membrane], GTP-dependent protein kinase activity (EC 2.7.11)
Where:
  peptidoglycan:LYP6:phospho-CERK1:RacGEF1: = complex of peptidoglycan:LYP6, phospho-phosphorylated-CERK1 (A05p036530.1_BraROA), Ghost homologue of RacGEF1
  peptidoglycan:LYP6 = complex of Ghost homologue of LYP6, Peptidoglycan (from bacterial pathogen)
Next: step 7

Step 7: RBOHB generate superoxide in plasma membrane in response to biotic stress
Reaction: O2 + NADPH -> NADP+ + H+ + O2.-
Takes place in: cytosol
Catalysed by: phospho-phosphorylated-RBOHB (A09p079590.1_BraROA) [plasma membrane], oxidoreductase activity, acting on NAD(P)H (EC 1.6)
Where:
  O2.- = superoxide
  phospho-phosphorylated-RBOHB (A09p079590.1_BraROA): with phosphorylated residue

Step 8: phosphorylation of SPL11
Reaction: Homologues of SPL11 -> Homologues of phosphorylated-SPL11
Takes place in: nucleoplasm
Catalysed by: Homologues of SPIN6, protein kinase activity
Where:
  Homologues of SPL11 = any of SPL11 (A06p023730.1_BraROA), SPL11 (A01p030120.1_BraROA), SPL11 (A04p027510.1_BraROA)
  Homologues of phosphorylated-SPL11 = any of phospho-phosphorylated-SPL11 (A06p023730.1_BraROA), phospho-phosphorylated-SPL11 (A01p030120.1_BraROA), phospho-phosphorylated-SPL11 (A04p027510.1_BraROA)
  phospho-phosphorylated-SPL11 (A06p023730.1_BraROA): with phosphorylated residue
  phospho-phosphorylated-SPL11 (A01p030120.1_BraROA): with phosphorylated residue
  phospho-phosphorylated-SPL11 (A04p027510.1_BraROA): with phosphorylated residue

Step 9: ubiquitination of SPIN6
Reaction: Homologues of SPIN6 -> Homologues of SPIN6 ubi
Takes place in: nucleoplasm
Catalysed by: Homologues of phosphorylated-SPL11, ubiquitin-ubiquitin ligase activity
Where:
  Homologues of SPIN6 ubi = any of A10p032680.1_BraROA {ubiquitinylated lysine}, A02p009320.1_BraROA {ubiquitinylated lysine}, A10p026740.1_BraROA {ubiquitinylated lysine}

Step 10: ubiquitination of SDS2
Reaction: Homologues of phosphorylated-SDS2 [plasma membrane] -> Homologues of ubiquitinated-SDS2 [cytosol]
Catalysed by: Homologues of phosphorylated-SPL11 [plasma membrane], ubiquitin protein ligase activity
Where:
  Homologues of phosphorylated-SDS2 = any of phospho-phosphorylated-SDS2 (A06p009080.1_BraROA), phospho-phosphorylated-SDS2 (A09p077150.1_BraROA), phospho-phosphorylated-SDS2 (A10p016730.1_BraROA)
  phospho-phosphorylated-SDS2 (A06p009080.1_BraROA): with phosphorylated residue
  phospho-phosphorylated-SDS2 (A09p077150.1_BraROA): with phosphorylated residue
  phospho-phosphorylated-SDS2 (A10p016730.1_BraROA): with phosphorylated residue
  Homologues of ubiquitinated-SDS2 = any of ubiquitinated-SDS2 (A06p009080.1_BraROA), ubiquitinated-SDS2 (A09p077150.1_BraROA), ubiquitinated-SDS2 (A10p016730.1_BraROA)
  ubiquitinated-SDS2 (A06p009080.1_BraROA): with ubiquitinylated lysine
  ubiquitinated-SDS2 (A09p077150.1_BraROA): with ubiquitinylated lysine
  ubiquitinated-SDS2 (A10p016730.1_BraROA): with ubiquitinylated lysine

Step 11: phosphorylation of RLCK176
Reaction: Homologues of RLCK176 -> Homologues of phosphorylated-RLCK176
Takes place in: cytosol
Catalysed by: Homologues of phosphorylated-SDS2 [plasma membrane], protein kinase activity
Where:
  Homologues of RLCK176 = any of RLCK176 (A09p080350.1_BraROA), RLCK176 (A10p007030.1_BraROA), RLCK176 (A04p027570.1_BraROA), RLCK176 (A07p025280.1_BraROA), RLCK176 (A03p027280.1_BraROA)
  Homologues of phosphorylated-RLCK176 = any of phospho-phosphorylated-RLCK176 (A09p080350.1_BraROA), phospho-phosphorylated-RLCK176 (A10p007030.1_BraROA), phospho-phosphorylated-RLCK176 (A04p027570.1_BraROA), phospho-phosphorylated-RLCK176 (A07p025280.1_BraROA), phospho-phosphorylated-RLCK176 (A03p027280.1_BraROA)
  phospho-phosphorylated-RLCK176 (A09p080350.1_BraROA): with phosphorylated residue
  phospho-phosphorylated-RLCK176 (A10p007030.1_BraROA): with phosphorylated residue
  phospho-phosphorylated-RLCK176 (A04p027570.1_BraROA): with phosphorylated residue
  phospho-phosphorylated-RLCK176 (A07p025280.1_BraROA): with phosphorylated residue
  phospho-phosphorylated-RLCK176 (A03p027280.1_BraROA): with phosphorylated residue

Step 12: phosphorylation of RBOHB by SDS2 complex
Reaction: RBOHB (A09p079590.1_BraROA) -> phospho-phosphorylated-RBOHB (A09p079590.1_BraROA)
Takes place in: plasma membrane
Catalysed by: Homologues of phosphorylated-RLCK176 [cytosol], protein kinase activity

Members (17): A01p009450.1_BraROA, A01p030120.1_BraROA, A02p009320.1_BraROA, A03p027280.1_BraROA, A04p027510.1_BraROA, A04p027570.1_BraROA, A05p036530.1_BraROA, A06p009080.1_BraROA, A06p023730.1_BraROA, A07p025280.1_BraROA, A09p077150.1_BraROA, A09p079590.1_BraROA, A09p080350.1_BraROA, A10p007030.1_BraROA, A10p016730.1_BraROA, A10p026740.1_BraROA, A10p032680.1_BraROA

Pathway: Recognition of fungal and bacterial pathogens and immunity response
Plant Reactome R-BRA-9611432; GO: response to stress (GO:0006950)

Parent pathway: Responses to stimuli: biotic stimuli and stresses